Agmatine biosynthesis in Pseudomonas syringae pv. pisi str. 1704B

Class: Amine and polyamine biosynthesis. Proteins placed by automatic annotation (unreviewed entries).

Sub-pathway: agmatine from L-arginine
Step 1 of 1: arginine decarboxylase (EC 4.1.1.19). Genes: speA (PSYPI_05868, F3G4F9)
  L-arginine + H(+) = agmatine + CO2 [RHEA:17641]
